A KEGG organism pathway
Organism: Myxococcus xanthus (Prokaryotes > Bacteria > Myxococcota > Myxococcus)
Projected from a reference pathway through KEGG orthologs, so not all of it need apply to this organism.

## Genes
MXAN_1043: glycosyl transferase [K02851; EC 2.7.8.33, 2.7.8.35]

The pathway described above: O-Antigen repeat unit biosynthesis - Myxococcus xanthus
KEGG pathway mxa00542
Class: Metabolism > Glycan biosynthesis and metabolism

O-antigen is a repetitive glycan polymer synthesized as the most variable part in the lipopolysaccharide (LPS) biosynthesis (map00541). Structural diversity of O-antigen repeat units results from genetic diversity as summarized here for completely sequenced Escherichia coli genomes, many of which are for pathogenic strains.
